Butanoate metabolism in Sphingomonas paucimobilis HER1398
Subsystem of AGORA2 Sphingomonas paucimobilis HER1398, a genome-scale metabolic model of Sphingomonas paucimobilis HER1398, version 2.01. It holds 9 reactions and 12 genes.

reaction | equation | compartment | EC | gene rule | PMID
acyl-CoA dehydrogenase (hexanoyl-CoA) | proton + trans-Hex-2-enoyl-CoA + Nicotinamide adenine dinucleotide - reduced ⇌ Hexanoyl-CoA (n-C6:0CoA) + Nicotinamide adenine dinucleotide | cytosol | 1.3.8.1 | g.210585.CDS.2860 or g.210585.CDS.447 | -
R R butanediol dehydrogenase | R R 2 3 Butanediol + Nicotinamide adenine dinucleotide ⇌ (R)-Acetoin + proton + Nicotinamide adenine dinucleotide - reduced | cytosol | 1.1.1.4 | g.210585.CDS.2790 | -
glutaryl-CoA dehydrogenase | Flavin adenine dinucleotide oxidized + glutaryl-CoA(5-) + proton → crotonoyl-CoA(4-) + Carbon dioxide + Flavin adenine dinucleotide reduced | cytosol | 1.3.8.6 | g.210585.CDS.1733 or g.210585.CDS.3201 | -
acyl-CoA dehydrogenase (butanoyl-CoA) | crotonoyl-CoA(4-) + proton + Nicotinamide adenine dinucleotide - reduced ⇌ Butanoyl-CoA + Nicotinamide adenine dinucleotide | cytosol | 1.3.8.1 | (g.210585.CDS.447 or g.210585.CDS.2860) or (g.210585.CDS.2453 or g.210585.CDS.1607 or g.210585.CDS.1858) | -
Hydroxymethylglutaryl-CoA lyase | Hydroxymethylglutaryl-CoA → Acetoacetate + Acetyl-CoA | cytosol | 4.1.3.4 | g.210585.CDS.1602 | -
acetoacetyl-CoA reductase reversible | Acetoacetyl-CoA + proton + Nicotinamide adenine dinucleotide phosphate - reduced → (S)-3-hydroxybutanoyl-CoA(4-) + Nicotinamide adenine dinucleotide phosphate | cytosol | - | g.210585.CDS.3004 or g.210585.CDS.3004 | -
(S)-3-Hydroxybutanoyl-coa[c] 3-epimerase | (S)-3-hydroxybutanoyl-CoA(4-) ⇌ (R)-3-hydroxybutanoyl-CoA(4-) | cytosol | 5.1.2.3 | g.210585.CDS.2510 or g.210585.CDS.2510 | -
(S,S)-Butane-2,3-diol:NAD+ oxidoreductase | (S,S)-2,3-Butanediol + Nicotinamide adenine dinucleotide ⇌ (S)-Acetoin + proton + Nicotinamide adenine dinucleotide - reduced | cytosol | 1.1.1.76 | g.210585.CDS.2790 | -
succinate-semialdehyde dehydrogenase (NADP), reversible | Water + Nicotinamide adenine dinucleotide phosphate + Succinic semialdehyde ⇌ 2 proton + Nicotinamide adenine dinucleotide phosphate - reduced + Succinate | cytosol | 1.2.1.16 | g.210585.CDS.2711 | -